Tetrahydrofolate biosynthesis in Jejuia pallidilutea

Class: Cofactor biosynthesis. Proteins placed by automatic annotation (unreviewed entries).

Sub-pathway: 2-amino-4-hydroxy-6-hydroxymethyl-7,8-dihydropteridine diphosphate from 7,8-dihydroneopterin triphosphate
Step 3 of 4: dihydroneopterin aldolase (EC 4.1.2.25). Genes: JCM19538_2066 (A0A090VKR5)
  7,8-dihydroneopterin = 6-hydroxymethyl-7,8-dihydropterin + glycolaldehyde [RHEA:10540]

Sub-pathway: 7,8-dihydrofolate from 2-amino-4-hydroxy-6-hydroxymethyl-7,8-dihydropteridine diphosphate and 4-aminobenzoate
Step 1 of 2: dihydropteroate synthase (EC 2.5.1.15). Genes: JCM19538_1067 (A0A090W9R5)
  (7,8-dihydropterin-6-yl)methyl diphosphate + 4-aminobenzoate = 7,8-dihydropteroate + diphosphate [RHEA:19949]

Not placed at a step:
Other members. Genes: JCM19538_2493 (A0A090VMU6), JCM19538_2322 (A0A098LN48)
